DCAF13: predicted functional interactions
Reactome functional interaction network. Organism: Homo sapiens.

DCAF13 has a predicted functional interaction (classifier score) with AATF (0.96), ABCF2 (0.89), ATG3 (0.91), BYSL (0.95), DCAF4 (0.93), DCAF5 (0.93), DDX18 (0.88), DDX21 (0.91), DDX27 (0.97), DDX56 (0.92), DIMT1 (0.97), DNTTIP2 (0.88), ESF1 (0.92), GNL2 (0.97), GRWD1 (0.94), GTPBP4 (0.98), LTV1 (0.89), NAT10 (0.92), NGDN (0.97), NOL10 (0.98), NOL7 (0.94), PES1 (0.92), PNO1 (0.89), RIOK1 (0.89), RPF2 (0.90), RPS15 (0.89), RPS17 (0.92), RPS19 (0.89), RRP1B (0.95), RSL1D1 (0.91), UTP23 (0.92), WDR12 (0.91).